One subsystem of 57171.3 (emmamglass/ProbioticsAndWomensHealth), a genome-scale metabolic model of Corynebacterium mucifaciens: 72 reactions and 84 genes.
The model file names no subsystems; reactions are grouped by the subsystem or pathway that their identifiers have in BiGG, VMH, KEGG or MetaCyc, so a group may be only a fragment of its pathway.
Identifiers like cuv:CUREI_08850 are KEGG genes, often of other species, which seem to stand in for this genome's matching genes.

1. ATP:IDP phosphotransferase, EC 2.7.4.6
   IDP + ATP ⇌ ITP + ADP  (cytosol)
   Genes: cuv:CUREI_08850

2. Inosine 5'-triphosphate pyrophosphohydrolase, EC 3.6.1.-, 3.6.1.19, 3.6.1.8
   H2O + ITP → PPi + 2 H+ + IMP  (cytosol)
   Genes: cuv:CUREI_09150 or cst:CLOST_0588 or cuv:CUREI_08495

3. IMP dehydrogenase, EC 1.1.1.205
   IMP + H2O + NAD ⇌ XMP + NADH + H+  (cytosol)
   Genes: cuv:CUREI_01935 or cuv:CUREI_01930

4. Gmp Synthetase, EC 6.3.4.1, 6.3.5.2
   NH3 + ATP + XMP → GMP + PPi + AMP + 3 H+  (cytosol)
   Genes: cuv:CUREI_01940 or cxe:FOB82_08525 or cuv:CUREI_06295

5. 5'-AMP nucleotidase, EC 3.1.3.5
   H2O + GMP ⇌ Guanosine + Phosphate  (cytosol)
   Genes: cgv:CGLAU_04685 or bana:BARAN1_0251 or kpl:KPaMU14_01875 or cuv:CUREI_06715 or moo:BWL13_02551 or ibu:IB211_02952c or bln:Blon_2163

6. Guanosine ribohydrolase, EC 3.2.2.1
   H2O + Guanosine ⇌ Guanine + beta-D-Ribofuranose  (cytosol)
   Genes: cuv:CUREI_08345 or cuv:CUREI_04815 or cgv:CGLAU_07685

7. Diphosphate 5-Phospho-Alpha-D-Ribosyltransferase, EC 2.4.2.22, 2.4.2.7, 2.4.2.8
   Guanine + PRPP → PPi + H+ + GMP  (cytosol)
   Genes: cuv:CUREI_09810 or syf:Synpcc7942_2454 or cuv:CUREI_06725

8. Guanylate Kinase, EC 2.7.4.8
   ATP + H+ + GMP ⇌ ADP + GDP  (cytosol)
   Genes: cuv:CUREI_06550 or pvn:A7sIIA15_03470

9. Inosinase, EC 3.2.2.1, 3.2.2.2
   H2O + Inosine ⇌ HYXN + beta-D-Ribofuranose  (cytosol)
   Genes: cuv:CUREI_08345 or cuv:CUREI_04815 or cgv:CGLAU_07685

10. Hypoxanthine Phosphoribosyltransferase, EC 2.4.2.8
   HYXN + PRPP → PPi + H+ + IMP  (cytosol)
   Genes: cuv:CUREI_09810

11. 5'-AMP nucleotidase, EC 3.1.3.5, 3.1.3.99
   H2O + IMP ⇌ Inosine + Phosphate  (cytosol)
   Genes: cgv:CGLAU_04685 or bana:BARAN1_0251 or kpl:KPaMU14_01875 or cuv:CUREI_06715 or moo:BWL13_02551 or ibu:IB211_02952c or bln:Blon_2163

12. ADENYLOSUCCINATE-SYNTHASE-RXN, EC 6.3.4.4
   GTP + L-Aspartate + IMP → Phosphate + GDP + 2 H+ + Adenylosuccinate  (cytosol)
   Genes: cuv:CUREI_10025

13. 6-N-(1,2-dicarboxyethyl)AMP AMP-lyase, EC 4.3.2.2
   Adenylosuccinate ⇌ AMP + Fumarate  (cytosol)
   Genes: cuv:CUREI_09600

14. 6-N-(1,2-Dicarboxyethyl)Amp Amp-Lyase, EC 4.3.2.2
   SAICAR ⇌ AICAR + Fumarate  (cytosol)
   Genes: cuv:CUREI_09600

15. 10-Formyltetrahydrofolate:5'-phosphoribosyl-5-amino-4-, EC 2.1.2.3
   10-Formyltetrahydrofolate + AICAR ⇌ FAICAR + Tetrahydrofolate  (cytosol)
   Genes: cuv:CUREI_03675

16. Phosphoribosylglycinamide Formyltransferase, EC 2.1.2.2
   10-Formyltetrahydrofolate + GAR ⇌ H+ + Tetrahydrofolate + N-Formyl-GAR  (cytosol)
   Genes: cuv:CUREI_03670 or cuv:CUREI_10020

17. Phosphoribosylformylglycinamidine Synthase, EC 6.3.5.3
   H2O + ATP + L-Glutamine + N-Formyl-GAR → 5'-Phosphoribosylformylglycinamidine + ADP + Phosphate + L-Glutamate + H+  (cytosol)
   Genes: opr:Ocepr_0685 or taci:TDSAC_1210

18. Phosphoribosylformylglycinamidine Cyclo-Ligase, EC 6.3.3.1
   ATP + 5'-Phosphoribosylformylglycinamidine ⇌ ADP + Phosphate + H+ + AIR  (cytosol)
   Genes: cuv:CUREI_09525

19. 5-Amino-1-(5-Phospho-D-Ribosyl)Imidazole:Carbon-Dioxide Ligase (Adp-Forming), EC 6.3.4.18
   AIR + ATP + H2CO3 → 5-phosphoribosyl-5-carboxyaminoimidazole + ADP + Phosphate + 2 H+  (cytosol)
   Genes: cuv:CUREI_02340

20. IMP 1,2-hydrolase (decyclizing), EC 2.1.2.3, 3.5.4.10
   FAICAR → H2O + IMP  (cytosol)
   Genes: cuv:CUREI_03675

21. N-Ribosyladenine Ribohydrolase, EC 3.2.2.1, 3.2.2.7
   H2O + Adenosine ⇌ Adenine + beta-D-Ribofuranose  (cytosol)
   Genes: cuv:CUREI_08345 or cuv:CUREI_04815 or cgv:CGLAU_07685

22. ADENPRIBOSYLTRAN-RXN, EC 2.4.2.7, 2.4.2.8
   Adenine + PRPP → PPi + AMP + H+  (cytosol)
   Genes: cuv:CUREI_09810 or syf:Synpcc7942_2454 or cuv:CUREI_06725

23. Amp Phosphoribohydrolase, EC 3.2.2.4
   H2O + AMP ⇌ alpha-D-Ribose 5-phosphate + Adenine  (cytosol)
   Genes: cuv:CUREI_00280 or kim:G3T16_07930

24. GMP synthase, EC 6.3.5.2
   H2O + ATP + L-Glutamine + XMP → PPi + AMP + L-Glutamate + 3 H+ + GMP  (cytosol)
   Genes: cuv:CUREI_01940 or cxe:FOB82_08525 or cuv:CUREI_06295

25. Xanthosine 5'-Phosphate Phosphohydrolase, EC 3.1.3.5
   H2O + XMP → Xanthosine + Phosphate  (cytosol)
   Genes: cgv:CGLAU_04685 or bana:BARAN1_0251 or kpl:KPaMU14_01875 or cuv:CUREI_06715 or moo:BWL13_02551 or ibu:IB211_02952c or bln:Blon_2163

26. RXN0-363, EC 3.2.2.1, 3.2.2.8
   H2O + Xanthosine ⇌ D-Ribose + XAN  (cytosol)
   Genes: cuv:CUREI_08345 or cuv:CUREI_04815 or cgv:CGLAU_07685

27. Xmp:Pyrophosphate Phosphoribosyltransferase, EC 2.4.2.22, 2.4.2.8
   XAN + PRPP → PPi + H+ + XMP  (cytosol)
   Genes: cuv:CUREI_09810

28. ATP:ADP phosphatransferase
   →
   Genes: cuv:CUREI_08850 Closed in the default model.

29. Gdp Phosphotransferase, EC 2.7.4.6
   GDP + ATP ⇌ GTP + ADP  (cytosol)
   Genes: cuv:CUREI_08850

30. Atp:Didp Phosphotransferase, EC 2.7.4.6
   dIDP + ATP ⇌ dITP + ADP  (cytosol)
   Genes: cuv:CUREI_08850

31. 2'-Deoxyinosine-5'-triphosphate pyrophosphohydrolase, EC 3.6.1.-, 3.6.1.19
   H2O + dITP → dIMP + PPi + 2 H+  (cytosol)
   Genes: cuv:CUREI_09150 or cst:CLOST_0588 or cuv:CUREI_08495

32. Gtp Diphosphokinase, EC 2.7.6.5
   ATP + GTP ⇌ Guanosine 5'-triphosphate,3'-diphosphate + AMP + 2 H+  (cytosol)
   Genes: csh:Closa_3848 or artp:E5206_06395 or cuv:CUREI_06720

33. Guanosine-5'-Triphosphate,3'-Diphosphate Pyrophosphatase, EC 3.6.1.11, 3.6.1.40
   H2O + Guanosine 5'-triphosphate,3'-diphosphate → Phosphate + H+ + Guanosine 3',5'-bis(diphosphate)  (cytosol)
   Genes: cuv:CUREI_01035 or ckp:ckrop_0553 or cuv:CUREI_08440

34. Guanosine-3',5'-bis(diphosphate) 3'-pyrophosphohydrolase, EC 3.1.7.2
   Guanosine 3',5'-bis(diphosphate) + H2O → PPi + GDP  (cytosol)
   Genes: csh:Closa_3848 or cuv:CUREI_06720

35. P1,P4-Bis(5'-nucleosyl)-tetraphosphate nucleotidohydrolase, EC 3.6.1.17
   XppppX + H2O → XTP + H+ + XMP  (cytosol)
   Genes: tth:TT_C1859 or rch:RUM_04020

36. XTP pyrophosphohydrolase, EC 3.6.1.-, 3.6.1.19, 3.6.1.66
   XTP + H2O → PPi + 2 H+ + XMP  (cytosol)
   Genes: cuv:CUREI_09150 or cst:CLOST_0588 or cuv:CUREI_08495

37. Bis(5'-Nucleosyl)-Tetraphosphatase (Asymmetrical), EC 3.6.1.17
   GppppG + H2O → GTP + H+ + GMP  (cytosol)
   Genes: tth:TT_C1859 or rch:RUM_04020

38. Atp:Damp Phosphotransferase, EC 2.7.4.11, 2.7.4.3
   dAMP + ATP + H+ ⇌ ADP + dADP  (cytosol)
   Genes: cuv:CUREI_01730

39. Dadp Phosphotransferase, EC 2.7.4.6
   dADP + ATP ⇌ dATP + ADP  (cytosol)
   Genes: cuv:CUREI_08850

40. dATP:pyruvate 2-O-phosphotransferase, EC 2.7.1.40
   Phosphoenolpyruvate + H+ + dADP ⇌ Pyruvate + dATP  (cytosol)
   Genes: cuv:CUREI_07690

41. GTP:pyruvate 2-O-phosphotransferase, EC 2.7.1.40
   GDP + Phosphoenolpyruvate + H+ ⇌ Pyruvate + GTP  (cytosol)
   Genes: cuv:CUREI_07690

42. dATP:pyruvate O2-phosphotransferase, EC 2.7.1.40
   Phosphoenolpyruvate + H+ + dGDP ⇌ Pyruvate + dGTP  (cytosol)
   Genes: cuv:CUREI_07690

43. Dgdp Phosphotransferase, EC 2.7.4.6
   dGDP + ATP ⇌ dGTP + ADP  (cytosol)
   Genes: cuv:CUREI_08850

44. 2'-Deoxyguanosine 5'-triphosphate diphosphohydrolase, EC 3.6.1.-, 3.6.1.19
   H2O + dGTP → PPi + 2 H+ + dGMP  (cytosol)
   Genes: cuv:CUREI_09150 or cst:CLOST_0588 or cuv:CUREI_08495

45. 2'-Deoxyguanosine 5'-monophosphate phosphohydrolase, EC 3.1.3.5
   dGMP + H2O → Deoxyguanosine + Phosphate  (cytosol)
   Genes: cgv:CGLAU_04685 or bana:BARAN1_0251 or kpl:KPaMU14_01875 or cuv:CUREI_06715 or moo:BWL13_02551 or ibu:IB211_02952c or bln:Blon_2163

46. dGTP triphosphohydrolase, EC 3.1.5.1
   H2O + dGTP ⇌ Triphosphate + Deoxyguanosine + H+  (cytosol)
   Genes: cuv:CUREI_08540

47. Dgmp Phosphotransferase, EC 2.7.4.12, 2.7.4.8
   ATP + H+ + dGMP ⇌ ADP + dGDP  (cytosol)
   Genes: cuv:CUREI_06550 or pvn:A7sIIA15_03470

48. 2'-Deoxyguanosine 5'-diphosphate:oxidized-thioredoxin, EC 1.17.4.1
   GDP + trdrd ⇌ H2O + dGDP + trdox  (cytosol)
   Genes: cuv:CUREI_09210 or cuv:CUREI_09220 or jpo:G7058_09485

49. 2'-Deoxyadenosine 5'-diphosphate:oxidized-thioredoxin, EC 1.17.4.1
   ADP + trdrd ⇌ H2O + dADP + trdox  (cytosol)
   Genes: cuv:CUREI_09210 or cuv:CUREI_09220 or jpo:G7058_09485

50. Adenylokinase, EC 2.7.4.3
   ATP + AMP + H+ ⇌ 2 ADP  (cytosol)
   Genes: cuv:CUREI_01730

51. 5'-Nucleotidase, EC 3.1.3.5
   H2O + AMP → Adenosine + Phosphate  (cytosol)
   Genes: cgv:CGLAU_04685 or bana:BARAN1_0251 or kpl:KPaMU14_01875 or cuv:CUREI_06715 or moo:BWL13_02551 or ibu:IB211_02952c or bln:Blon_2163

52. 2'-Deoxyadenosine 5'-monophosphate phosphohydrolase, EC 3.1.3.5
   H2O + dAMP → Deoxyadenosine + Phosphate  (cytosol)
   Genes: cgv:CGLAU_04685 or bana:BARAN1_0251 or kpl:KPaMU14_01875 or cuv:CUREI_06715 or moo:BWL13_02551 or ibu:IB211_02952c or bln:Blon_2163

53. 3.6.4.9-RXN, EC 3.6.1.15, 3.6.1.3, 3.6.1.5
   H2O + ATP → ADP + Phosphate + H+  (cytosol)
   Genes: cuv:CUREI_10955 or tsu:Tresu_2267 or cuv:CUREI_05185 or aaxa:NCTC10138_00241 or cfn:CFAL_07835 or psl:Psta_3528 or iva:Isova_2872 or cuv:CUREI_10610 or mana:MAMMFC1_02834 or rub:GBA63_18945 or erd:G7062_04590

54. Adenylate Cyclase, Nucleus, EC 4.6.1.1
   ATP → cAMP + PPi + H+  (cytosol)
   Genes: bof:FQV39_14950 or ter:Tery_3412 or lfs:HFV01_24045 or noh:G5V57_28390 or fri:FraEuI1c_6737 or cuv:CUREI_00830 or aba:Acid345_2395

55. Adenosine 3',5'-Phosphate 5'-Nucleotidohydrolase, Nucleus, EC 3.1.4.17, 3.1.4.53
   H2O + cAMP → AMP + H+  (cytosol)
   Genes: nal:B005_3020

56. Guanylate Cyclase, Nucleus, EC 4.6.1.1, 4.6.1.2
   GTP → cGMP + PPi + H+  (cytosol)
   Genes: bof:FQV39_14950 or ter:Tery_3412 or lfs:HFV01_24045 or noh:G5V57_28390 or fri:FraEuI1c_6737 or cuv:CUREI_00830 or aba:Acid345_2395

57. Sulfate Adenylyltransferase, EC 2.7.7.4
   PPi + APS → Sulfate + ATP  (cytosol)
   Genes: brk:CWS35_01960 or xau:Xaut_1400 or pht:BLM14_12880 or cuv:CUREI_10180 or cuv:CUREI_10185 or rpc:RPC_4017 or alus:STSP2_00020 or bbt:BBta_6984

58. Adenylylsulfate Kinase, EC 2.7.1.25
   ATP + APS ⇌ ADP + 3-phosphoadenylylsulfate + H+  (cytosol)
   Genes: brk:CWS35_01960 or xau:Xaut_1400 or pht:BLM14_12880 or rpc:RPC_4017 or alus:STSP2_00020 or bbt:BBta_6984

59. Adp-Ribose Pyrophosphatase, EC 3.6.1.-, 3.6.1.13, 3.6.1.21
   ADPribose + H2O → AMP + 2 H+ + ribose-5-phosphate  (cytosol)
   Genes: nal:B005_4391 or mta:Moth_1504

60. GTP diphosphohydrolase (diphosphate-forming), EC 3.6.1.19, 3.6.1.8
   H2O + GTP → PPi + 2 H+ + GMP  (cytosol)
   Genes: cuv:CUREI_09150 or cst:CLOST_0588 or cuv:CUREI_08495

61. 1-(5'-Phosphoribosyl)-5-Amino-4-Imidazolecarboxamide:Pyrophosphate Phosphoribosyltransferase, EC 2.4.2.7
   5-Amino-4-imidazolecarboxyamide + PRPP → AICAR + PPi + H+  (cytosol)
   Genes: syf:Synpcc7942_2454 or cuv:CUREI_06725

62. 5-carboxyamino-1-(5-phospho-D-ribosyl)imidazole carboxymutase, EC 5.4.99.18
   5'-Phosphoribosyl-4-carboxy-5-aminoimidazole → H+ + 5-phosphoribosyl-5-carboxyaminoimidazole  (cytosol)
   Genes: cuv:CUREI_02345

63. APS:ATP adenylyltransferase, EC 2.7.7.53
   ATP + APS → Sulfate + H+ + AppppA  (cytosol)
   Genes: cuv:CUREI_06785

64. P1,P4-Bis(5'-Adenosyl)-Tetraphosphate Adenylohydrolase, EC 3.6.1.17, 3.6.1.61
   AppppA + H2O ⇌ ATP + AMP + H+  (cytosol)
   Genes: tth:TT_C1859 or rch:RUM_04020

65. ADP:ATP adenylyltransferase, EC 2.7.7.53
   ATP + ADP → Phosphate + H+ + AppppA  (cytosol)
   Genes: cuv:CUREI_06785

66. Glutamine Ribosylpyrophosphate 5-Phosphate Amidotransferase, EC 2.4.2.14
   H2O + L-Glutamine + PRPP → PPi + L-Glutamate + H+ + 5-Phosphoribosylamine  (cytosol)
   Genes: cgv:CGLAU_10480

67. Phosphoribosylglycinamide Synthetase, EC 6.3.4.13
   5-Phosphoribosylamine + ATP + Glycine → ADP + Phosphate + H+ + GAR  (cytosol)
   Genes: cuv:CUREI_09605

68. Phosphoribosylaminoimidazole-Succinocarboxamide Synthetase, EC 6.3.2.6
   ATP + L-Aspartate + 5'-Phosphoribosyl-4-carboxy-5-aminoimidazole → ADP + Phosphate + 2 H+ + SAICAR  (cytosol)
   Genes: cuv:CUREI_09590 or pra:PALO_01055

69. 2',3'-Cyclic GMP 3'-nucleotidohydrolase, EC 3.1.4.16
   2',3'-Cyclic GMP + H2O ⇌ Gp + H+  (cytosol)
   Genes: ibu:IB211_02952c

70. 3'-nucleotidase (GMP), EC 3.1.3.6
   H2O + Gp → Phosphate + Guanosine  (cytosol)
   Genes: ibu:IB211_02952c

71. 2',3'-Cyclic AMP 3'-nucleotidohydrolase, EC 3.1.4.16
   2',3'-Cyclic AMP + H2O ⇌ 3'-AMP + H+  (cytosol)
   Genes: ibu:IB211_02952c

72. 3'-Adenosine monophosphate phosphohydrolase, EC 3.1.3.6
   H2O + 3'-AMP → Phosphate + Adenosine  (cytosol)
   Genes: ibu:IB211_02952c

Genes: cuv:CUREI_01935, cuv:CUREI_01930, cuv:CUREI_08850, csh:Closa_3848, cuv:CUREI_06720, artp:E5206_06395, cuv:CUREI_03670, cuv:CUREI_10020, cuv:CUREI_01940, cxe:FOB82_08525, cuv:CUREI_06295, tth:TT_C1859, rch:RUM_04020, opr:Ocepr_0685, taci:TDSAC_1210, cuv:CUREI_01730, cgv:CGLAU_04685, bana:BARAN1_0251, kpl:KPaMU14_01875, cuv:CUREI_06715, moo:BWL13_02551, ibu:IB211_02952c, bln:Blon_2163, cuv:CUREI_02340, cuv:CUREI_09810, syf:Synpcc7942_2454, cuv:CUREI_06725, cuv:CUREI_10955, tsu:Tresu_2267, cuv:CUREI_05185, aaxa:NCTC10138_00241, cfn:CFAL_07835, psl:Psta_3528, iva:Isova_2872, cuv:CUREI_10610, mana:MAMMFC1_02834, rub:GBA63_18945, erd:G7062_04590, bof:FQV39_14950, ter:Tery_3412, lfs:HFV01_24045, noh:G5V57_28390, fri:FraEuI1c_6737, cuv:CUREI_00830, aba:Acid345_2395, cuv:CUREI_00280, kim:G3T16_07930, nal:B005_3020, cuv:CUREI_01035, ckp:ckrop_0553, cuv:CUREI_08440, brk:CWS35_01960, xau:Xaut_1400, pht:BLM14_12880, cuv:CUREI_10180, cuv:CUREI_10185, rpc:RPC_4017, alus:STSP2_00020, bbt:BBta_6984, cuv:CUREI_09600, nal:B005_4391, mta:Moth_1504, cuv:CUREI_09150, cst:CLOST_0588, cuv:CUREI_08495, cuv:CUREI_09525, cuv:CUREI_08345, cuv:CUREI_04815, cgv:CGLAU_07685, cuv:CUREI_06550, pvn:A7sIIA15_03470, cuv:CUREI_09210, cuv:CUREI_09220, jpo:G7058_09485, cuv:CUREI_10025, cuv:CUREI_09605, cuv:CUREI_02345, cuv:CUREI_07690, cuv:CUREI_06785, cuv:CUREI_08540, cgv:CGLAU_10480, cuv:CUREI_09590, pra:PALO_01055, cuv:CUREI_03675

Subsystem: Purine metabolism